Organism: Paraburkholderia phenazinium. Proteins placed by automatic annotation (unreviewed entries).

Member: cellulose synthase (UDP-forming) (EC 2.4.1.12). Genes: SAMN05444165_2406 (A0A1N6IRB7)
  [(1->4)-beta-D-glucosyl](n) + UDP-alpha-D-glucose = [(1->4)-beta-D-glucosyl](n+1) + UDP + H(+) [RHEA:19929]
Other members. Genes: SAMN05444165_2407 (A0A1N6IRB0), SAMN05444165_2409 (A0A1N6IRF2)

Pathway: bacterial cellulose biosynthesis (glycan metabolism) in Paraburkholderia phenazinium.
